# Carbohydrate metabolism > sucrose metabolism > degradation

Organism: Oryza sativa Japonica Group
Source: MapMan bin assignment (MapMan store resource 541)

Carbohydrate metabolism > sucrose metabolism > degradation > invertase activities (16):
- LOC4328018 (sucrose:sucrose 1-fructosyltransferase)
- LOC4335766 (neutral/alkaline invertase 3, chloroplastic-like)
- LOC4335789 (beta-fructofuranosidase, insoluble isoenzyme 3-like)
- LOC4335880 (cytosolic invertase 1-like)
- LOC4346527 (beta-fructofuranosidase, insoluble isoenzyme 7-like)
- LOC4337312 (beta-fructofuranosidase, insoluble isoenzyme 6-like)
- LOC4329537 (neutral/alkaline invertase 3, chloroplastic-like)
- LOC4336515 (beta-fructofuranosidase 1)
- LOC4326838 (neutral/alkaline invertase 1, mitochondrial-like)
- LOC4349916 (probable alkaline/neutral invertase F)
- LOC4324001 (beta-fructofuranosidase, insoluble isoenzyme 4-like)
- LOC4329626 (cytosolic invertase 1-like)
- LOC4332650 (neutral/alkaline invertase 1, mitochondrial-like)
- LOC4344463 (pectinesterase inhibitor 28-like)
- LOC9269377 (probable alkaline/neutral invertase F)
- LOC4335790 (beta-fructofuranosidase, insoluble isoenzyme 2-like)

Carbohydrate metabolism > sucrose metabolism > degradation > sucrose synthase (7):
- LOC4331252 (sucrose synthase 6-like)
- LOC4332788 (sucrose synthase 4-like)
- LOC4333062 (sucrose synthase 1-like)
- LOC4335303 (sucrose synthase 7-like)
- LOC4335447 (sucrose synthase 5-like)
- LOC4340386 (sucrose synthase 2-like)
- LOC4343910 (sucrose synthase 3-like)

Carbohydrate metabolism > sucrose metabolism > degradation > hexokinase (10):
LOC107275630, LOC4324666, LOC4326516, LOC4326547, LOC4326776, LOC4338010, LOC4339361, LOC4339420, LOC4342654, LOC4343113

Carbohydrate metabolism > sucrose metabolism > degradation > fructose kinase (3):
- LOC4324962 (fructokinase-1-like)
- LOC4344497 (fructokinase-2-like)
- LOC4340579 (probable fructokinase-6, chloroplastic)

Identifier: 3.1.4
Parent bin: Carbohydrate metabolism > sucrose metabolism
Child terms with annotated genes: Carbohydrate metabolism > sucrose metabolism > degradation > invertase activities (16); Carbohydrate metabolism > sucrose metabolism > degradation > sucrose synthase (7); Carbohydrate metabolism > sucrose metabolism > degradation > hexokinase (10); Carbohydrate metabolism > sucrose metabolism > degradation > fructose kinase (3)
